Coenzyme A biosynthesis in Promethearchaeum syntrophicum

Class: Cofactor biosynthesis. Proteins placed by automatic annotation (unreviewed entries).

Sub-pathway: CoA from (R)-pantothenate
Step 3 of 5: phosphopantothenoylcysteine decarboxylase (EC 4.1.1.36); phosphopantothenate--cysteine ligase (CTP) (EC 6.3.2.5). Genes: coaBC (DSAG12_00148, A0A5B9D5N9)
  N-[(R)-4-phosphopantothenoyl]-L-cysteine + H(+) = (R)-4'-phosphopantetheine + CO2 [RHEA:16793]
  (R)-4'-phosphopantothenate + L-cysteine + CTP = N-[(R)-4-phosphopantothenoyl]-L-cysteine + CMP + diphosphate + H(+) [RHEA:19397]

Not placed at a step:
Member: 3-methyl-2-oxobutanoate hydroxymethyltransferase (EC 2.1.2.11). Genes: panB (DSAG12_00579, A0A5B9D701)
  (6R)-5,10-methylene-5,6,7,8-tetrahydrofolate + 3-methyl-2-oxobutanoate + H2O = 2-dehydropantoate + (6S)-5,6,7,8-tetrahydrofolate [RHEA:11824]
Member: 2-dehydropantoate 2-reductase (EC 1.1.1.169). Genes: DSAG12_00581 (A0A5B9D6Y9)
  (R)-pantoate + NADP(+) = 2-dehydropantoate + NADPH + H(+) [RHEA:16233]
  (R)-pantoate + NAD(+) = 2-dehydropantoate + NADH + H(+) [RHEA:61292]
Member: 4-phosphopantoate--beta-alanine ligase (EC 6.3.2.36). Genes: DSAG12_00599 (A0A5B9D719)
  (R)-4-phosphopantoate + beta-alanine + ATP = (R)-4'-phosphopantothenate + AMP + diphosphate + H(+) [RHEA:27930]
Member: GTP-dependent dephospho-CoA kinase (EC 2.7.1.237). Genes: DSAG12_03403 (A0A5B9DFQ2)
  3'-dephospho-CoA + GTP = GDP + CoA + H(+) [RHEA:61156]
Member: 2-dehydropantoate 2-reductase (EC 1.1.1.169). Genes: DSAG12_02888 (A0A5B9DE86)
  (R)-pantoate + NAD(+) = 2-dehydropantoate + NADH + H(+) [RHEA:61292]
  (R)-pantoate + NADP(+) = 2-dehydropantoate + NADPH + H(+) [RHEA:16233]
